EMBL GEMs Kurthia huakuii LAM0618: Tyrosine, Tryptophan, and Phenylalanine Metabolism
Organism: Kurthia huakuii LAM0618
19 reactions and 25 genes.
The model file names no subsystems; reactions are grouped by the subsystem or pathway that their identifiers have in BiGG, VMH, KEGG or MetaCyc, so a group may be only a fragment of its pathway.

reaction | equation | compartment | EC | gene rule | PMID
3-deoxy-D-arabino-heptulosonate 7-phosphate synthetase | D-Erythrose 4-phosphate + H2O + Phosphoenolpyruvate → 2-Dehydro-3-deoxy-D-arabino-heptonate 7-phosphate + Phosphate | cytosol | 2.5.1.54 | WP_029499479.1 | -
3-dehydroquinate synthase | 2-Dehydro-3-deoxy-D-arabino-heptonate 7-phosphate → 3-Dehydroquinate + Phosphate | cytosol | 4.2.3.4 | WP_029498438.1 or WP_029499142.1 | -
3-dehydroquinate dehydratase, irreversible | 3-Dehydroquinate → 3-Dehydroshikimate + H2O | cytosol | 4.2.1.10 | WP_029499123.1 | -
Shikimate dehydrogenase | 3-Dehydroshikimate + H+ + NADPH ⇌ NADP+ + Shikimate | cytosol | 1.1.1.282 | WP_029499259.1 | -
Shikimate kinase | ATP + Shikimate → ADP + H+ + Shikimate 5-phosphate | cytosol | 2.7.1.71 | WP_029499142.1 | -
3-phosphoshikimate 1-carboxyvinyltransferase | Phosphoenolpyruvate + Shikimate 5-phosphate ⇌ 5-O-(1-Carboxyvinyl)-3-phosphoshikimate + Phosphate | cytosol | 2.5.1.19 | WP_029498442.1 | -
Chorismate synthase | 5-O-(1-Carboxyvinyl)-3-phosphoshikimate → Chorismate + Phosphate | cytosol | 4.2.3.5 | WP_029498437.1 | -
Anthranilate synthase | Chorismate + L-Glutamine → Anthranilate + L-Glutamate + H+ + Pyruvate | cytosol | 4.1.3.27 | WP_029498807.1 or WP_029500833.1 or (WP_029498900.1 and WP_029498902.1) | -
Anthranilate phosphoribosyltransferase | Anthranilate + 5-Phospho-alpha-D-ribose 1-diphosphate → Diphosphate + N-(5-Phospho-D-ribosyl)anthranilate | cytosol | 2.4.2.18 | WP_029498807.1 | -
Phosphoribosylanthranilate isomerase (irreversible) | N-(5-Phospho-D-ribosyl)anthranilate → 1-(2-Carboxyphenylamino)-1-deoxy-D-ribulose 5-phosphate | cytosol | 5.3.1.24 | WP_029498811.1 | -
Indole-3-glycerol-phosphate synthase | 1-(2-Carboxyphenylamino)-1-deoxy-D-ribulose 5-phosphate + H+ → C'-(3-Indolyl)-glycerol 3-phosphate + CO2 + H2O | cytosol | 4.1.1.48 | WP_029498809.1 | -
Tryptophan synthase (indoleglycerol phosphate) | C'-(3-Indolyl)-glycerol 3-phosphate + L-Serine → Glyceraldehyde 3-phosphate + H2O + L-Tryptophan | cytosol | 4.2.1.20 | WP_029498813.1 and WP_029498815.1 | -
Tryptophan synthase (indoleglycerol phosphate) | C'-(3-Indolyl)-glycerol 3-phosphate → Glyceraldehyde 3-phosphate + Indole | cytosol | 4.2.1.20 | WP_029498815.1 | -
Tryptophan synthase (indole) | Indole + L-Serine → H2O + L-Tryptophan | cytosol | 4.2.1.20 | WP_029498813.1 | -
Phenylalanine transaminase | 2-Oxoglutarate + L-Phenylalanine ⇌ L-Glutamate + Phenylpyruvate | cytosol | 2.6.1.9 | WP_029498440.1 or WP_029498927.1 or WP_029499015.1 or WP_029499038.1 or WP_029500911.1 or WP_029501061.1 | -
Tyrosine transaminase | 2-Oxoglutarate + L-Tyrosine ⇌ 3-(4-Hydroxyphenyl)pyruvate + L-Glutamate | cytosol | 2.6.1.1, 2.6.1.5, 2.6.1.57 | WP_029498440.1 or WP_029498927.1 or WP_029499038.1 or WP_029500911.1 or WP_029501061.1 | -
Chorismate mutase | Chorismate → Prephenate | cytosol | 5.4.99.5 | WP_029498439.1 or WP_029499325.1 or WP_029499479.1 | -
Prephenate dehydrogenase | NAD+ + Prephenate → 3-(4-Hydroxyphenyl)pyruvate + CO2 + NADH | cytosol | 1.3.1.12 | WP_029498441.1 | -
Prephenate dehydratase | H+ + Prephenate → CO2 + H2O + Phenylpyruvate | cytosol | 4.2.1.91 | WP_029499324.1 | -